Protein biosynthesis > ribosome biogenesis > rRNA biosynthesis > post-transcriptional rRNA modification > pseudouridylation > H/ACA small nucleolar ribonucleoprotein (snoRNP) rRNA pseudouridylation complex > non-core component Nhp2/Naf1
Musa acuminata, MapMan bin assignment (PLAZA 5.0)

Identifier: 17.1.1.2.2.1.4
Parent bin: Protein biosynthesis > ribosome biogenesis > rRNA biosynthesis > post-transcriptional rRNA modification > pseudouridylation > H/ACA small nucleolar ribonucleoprotein (snoRNP) rRNA pseudouridylation complex

Genes assigned to this bin (2):
- Ma09_g11850
- Ma05_g00770
